# Pinene, camphor and geraniol degradation - Peredibacter starrii
KEGG pathway psti00907
Organism: Peredibacter starrii (Prokaryotes > Bacteria > Bdellovibrionota > Peredibacter)
Derived from the reference map by orthology, which does not show that the pathway is active here.
Class: Metabolism > Metabolism of terpenoids and polyketides

Reactions
- 3-Hydroxy-3-(4-methylpent-3-en-1-yl)glutaryl-CoA => 7-Methyl-3-oxo-6-octenoyl-CoA. 3-Hydroxy-3-(4-methylpent-3-en-1-yl)glutaryl-CoA <=> 7-Methyl-3-oxo-6-octenoyl-CoA + Acetate (R08090, EC 4.1.3.4). Catalysed by hydroxymethylglutaryl-CoA lyase: SOO65_06370.
- 7-Methyl-3-oxo-6-octenoyl-CoA => 5-Methylhex-4-enoyl-CoA. 7-Methyl-3-oxo-6-octenoyl-CoA + CoA <=> 5-Methylhex-4-enoyl-CoA + Acetyl-CoA (R08091, EC 2.3.1.16). Catalysed by acetyl-CoA acyltransferase: fadA (SOO65_10270), SOO65_13190.
- (2E)-5-Methylhexa-2,4-dienoyl-CoA => 3-Hydroxy-5-methylhex-4-enoyl-CoA. (2E)-5-Methylhexa-2,4-dienoyl-CoA + H2O <=> 3-Hydroxy-5-methylhex-4-enoyl-CoA (R08093, EC 4.2.1.17). Catalysed by enoyl-CoA hydratase: SOO65_06020; 3-hydroxyacyl-CoA dehydrogenase / enoyl-CoA hydratase / 3-hydroxybutyryl-CoA epimerase: SOO65_13185; 3-hydroxyacyl-CoA dehydrogenase / enoyl-CoA hydratase / 3-hydroxybutyryl-CoA epimerase / enoyl-CoA isomerase: fadB (SOO65_10275).
- 3-Hydroxy-5-methylhex-4-enoyl-CoA => 5-Methyl-3-oxo-4-hexenoyl-CoA. 3-Hydroxy-5-methylhex-4-enoyl-CoA + NAD+ <=> 5-Methyl-3-oxo-4-hexenoyl-CoA + NADH + H+ (R08094, EC 1.1.1.35). Catalysed by 3-hydroxyacyl-CoA dehydrogenase / enoyl-CoA hydratase / 3-hydroxybutyryl-CoA epimerase: SOO65_13185; 3-hydroxyacyl-CoA dehydrogenase / enoyl-CoA hydratase / 3-hydroxybutyryl-CoA epimerase / enoyl-CoA isomerase: fadB.
- 5-Methyl-3-oxo-4-hexenoyl-CoA => 3-Methylcrotonyl-CoA. 5-Methyl-3-oxo-4-hexenoyl-CoA + CoA <=> 3-Methylcrotonyl-CoA + Acetyl-CoA (R08095, EC 2.3.1.16). Catalysed by acetyl-CoA acyltransferase: fadA, SOO65_13190.
- cis-2-Methyl-5-isopropylhexa-2,5-dienoyl-CoA => 3-Hydroxy-2,6-dimethyl-5-methylene-heptanoyl-CoA. cis-2-Methyl-5-isopropylhexa-2,5-dienoyl-CoA + H2O <=> 3-Hydroxy-2,6-dimethyl-5-methylene-heptanoyl-CoA (R06411, EC 4.2.1.17). Catalysed by enoyl-CoA hydratase: SOO65_06020; 3-hydroxyacyl-CoA dehydrogenase / enoyl-CoA hydratase / 3-hydroxybutyryl-CoA epimerase: SOO65_13185; 3-hydroxyacyl-CoA dehydrogenase / enoyl-CoA hydratase / 3-hydroxybutyryl-CoA epimerase / enoyl-CoA isomerase: fadB.
- trans-2-Methyl-5-isopropylhexa-2,5-dienoyl-CoA => 3-Hydroxy-2,6-dimethyl-5-methylene-heptanoyl-CoA. trans-2-Methyl-5-isopropylhexa-2,5-dienoyl-CoA + H2O <=> 3-Hydroxy-2,6-dimethyl-5-methylene-heptanoyl-CoA (R06412, EC 4.2.1.17). Catalysed by enoyl-CoA hydratase: SOO65_06020; 3-hydroxyacyl-CoA dehydrogenase / enoyl-CoA hydratase / 3-hydroxybutyryl-CoA epimerase: SOO65_13185; 3-hydroxyacyl-CoA dehydrogenase / enoyl-CoA hydratase / 3-hydroxybutyryl-CoA epimerase / enoyl-CoA isomerase: fadB.
